A KEGG organism pathway
Organism: Pelagerythrobacter marinus (Prokaryotes > Bacteria > Alphaproteobacteria > Pelagerythrobacter)
Genes are placed on KEGG's reference pathway by orthology. The organism may not use every step.
Only part of this genome's gene assignments is listed here.

Reactions
3-Chloro-2-methyldienelactone => 3-Chloro-2-methylmaleylacetate. 3-Chloro-2-methyldienelactone + H2O <=> 3-Chloro-2-methylmaleylacetate (R09220, EC 3.1.1.45). Catalysed by carboxymethylenebutenolidase: NCF86_12880.
2-Chloro-5-methyl-cis-dienelactone => 2-Chloro-5-methylmaleylacetate. 2-Chloro-5-methyl-cis-dienelactone + H2O <=> 2-Chloro-5-methylmaleylacetate (R09222, EC 3.1.1.45). Catalysed by carboxymethylenebutenolidase: NCF86_12880.

The pathway described above: Toluene degradation - Pelagerythrobacter marinus
KEGG pathway pmas00623
Class: Metabolism > Xenobiotics biodegradation and metabolism
